Lipid metabolism > lipid degradation > sphingolipid degradation > ceramidase activities > neutral ceramidase (NCER)
Ceratophyllum demersum, MapMan bin assignment (PLAZA 5.0)

Identifier: 5.7.5.2.1
Parent bin: Lipid metabolism > lipid degradation > sphingolipid degradation > ceramidase activities

Genes assigned to this bin (3):
- CDE02G4622
- CDE09G0640
- CDE09G1280
